Oxidative Phosphorylation in Dubosiella newyorkensis NYU BL A4
Subsystem of EMBL GEMs Dubosiella newyorkensis NYU BL A4, a genome-scale metabolic model of Dubosiella newyorkensis NYU BL A4. It holds 4 reactions and 5 genes.
The model file names no subsystems; reactions are grouped by the subsystem or pathway that their identifiers have in BiGG, VMH, KEGG or MetaCyc, so a group may be only a fragment of its pathway.

reaction | equation | compartment | EC | gene rule | PMID
CA2abc: Calcium transport via ABC system | ATP [cytosol] + H2O [cytosol] + Calcium [extracellular space] -> ADP [cytosol] + Calcium [cytosol] + H+ [cytosol] + Phosphate [cytosol] | several | 3.6.3.8 | BO225_RS07425 | -
L_LACD2: L-Lactate dehydrogenase (ubiquinone) | L-Lactate + Ubiquinone-8 -> Pyruvate + Ubiquinol-8 | cytosol | 1.1.2.3 | BO225_RS01315 | -
L_LACD3: L-Lactate dehydrogenase (menaquinone) | L-Lactate + Menaquinone 8 -> Menaquinol 8 + Pyruvate | cytosol | 1.1.2.3 | BO225_RS01315 | -
TRDR: Thioredoxin reductase (NADPH) | H+ + NADPH + Oxidized thioredoxin -> NADP+ + Reduced thioredoxin | cytosol | 1.8.1.9 | BO225_RS07245 or BO225_RS08590 or WP_083632132.1 | -

Genes: BO225_RS07425, BO225_RS01315, BO225_RS07245, BO225_RS08590, WP_083632132.1